Organism: Massilia cellulosiltytica. Proteins placed by automatic annotation (unreviewed entries).

Member: thymidylate synthase (EC 2.1.1.45). Genes: thyA (GPY61_19620, A0A7X3K8N9)
  dUMP + (6R)-5,10-methylene-5,6,7,8-tetrahydrofolate = 7,8-dihydrofolate + dTMP [RHEA:12104]

Pathway: dTTP biosynthesis (pyrimidine metabolism) in Massilia cellulosiltytica.
